Pathway: Riboflavin metabolism - Nematostella vectensis (starlet sea anemone)
KEGG pathway nve00740
Organism: Nematostella vectensis (starlet sea anemone) (Eukaryotes > Animals > other Eumetazoa > Cnidarians)
Derived from the reference map by orthology, which does not show that the pathway is active here.
Class: Metabolism > Metabolism of cofactors and vitamins

[Reactions]
* Riboflavin => FMN. ATP + Riboflavin <=> ADP + FMN (R00549, EC 2.7.1.26). Catalysed by riboflavin kinase: 5520014.
* FMN => FAD. ATP + FMN <=> Diphosphate + FAD (R00161, EC 2.7.7.2). Catalysed by FAD synthetase: 5515460.
* FMN => Riboflavin. FMN + H2O <=> Riboflavin + Orthophosphate (R00548, EC 3.1.3.2). Catalysed by tartrate-resistant acid phosphatase type 5: 5505154, 5507377, 5510606; low molecular weight phosphotyrosine protein phosphatase: 5515729.
* FAD => FMN. FAD + H2O <=> AMP + FMN (R00160, EC 3.6.1.9). Catalysed by ectonucleotide pyrophosphatase/phosphodiesterase family member 1/3: 5507488.
